Organism: Kalanchoe fedtschenkoi
Source: KfedtschenkoiCyc enzyme list, placed on PMN pathways by enzyme name (computationally predicted pathway/genome database)

Reactions in order:
1. cyanidin 3,7-di-O-β-D-glucoside + 1-O-4-hydroxybenzoyl-β-D-glucose => cyanidin 3-O-glucoside-7-O-(6-O-(p-hydroxybenzoyl)-glucoside) + D-glucopyranose (EC 2.3.1.-)
   enzyme: cyanidin 3,7-diglucoside acyltransferase, encoded by Kaladp0047s0033, Kaladp0047s0072, Kaladp0016s0320, Kaladp0185s0002, Kaladp0058s0458
2. cyanidin 3-O-glucoside-7-O-(6-O-(p-hydroxybenzoyl)-glucoside) + 1-O-4-hydroxybenzoyl-β-D-glucose => cyanidin 3-O-glucoside-7-O-(6-O-(4-O-(glucosyl)-oxybenzoyl)-glucoside) + 4-hydroxybenzoate + H+ (EC 2.4.1.-)
   no enzyme is linked to this step in the database
3. cyanidin 3-O-glucoside-7-O-(6-O-(4-O-(glucosyl)-oxybenzoyl)-glucoside) + 1-O-4-hydroxybenzoyl-β-D-glucose => cyanidin 3-O-glucoside-7-O-(6-O-(4-O-(6-O-(p-hydroxybenzoyl)-glucosyl)-oxybenzoyl)-glucoside) + D-glucopyranose (EC 2.3.1.-)
   enzyme: cyanidin 3-O-glucoside-7-O-(6-O-(4-O-(glucosyl)-oxybenzoyl)-glucoside) acyltransferase, encoded by Kaladp0047s0033, Kaladp0047s0072, Kaladp0016s0320, Kaladp0185s0002, Kaladp0058s0458

Genes (5): Kaladp0047s0033, Kaladp0047s0072, Kaladp0016s0320, Kaladp0185s0002, Kaladp0058s0458

Pathway name: cyanidin 3,7-diglucoside polyacylation biosynthesis

Identifier: PWY-7464
Pathway class: Anthocyanin Biosynthesis
Linked pathways: cyanidin 3,7-di-O-β-D-glucoside -> cyanidin diglucoside biosynthesis (acyl-glucose dependent)
Expected taxonomic range: Magnoliopsida
Expected taxonomic range: Magnoliopsida
References: PMID 19554240, 7763601, 20971893, 22673029, 24179131

Summary (from the reference record of this pathway):
The occurrence of 7-polyacylated anthocyanins as the main pigments inducing blue color(s) in flowers has been reported from various plant families [PMID 19554240]. Many of them are delphinidin derivatives which have been found in the Campanulaceae family, for instance violdelphin (see violdelphin biosynthesis) [PMID 7763601]. The formation of this pigment, i.e. violdelphin is different from the anthocyanin 3,5-glucoside derivatives, for instance found in the Gentianaceae family (see gentiodelphin biosynthesis) where gentiodelphin fulfills the same function as violdelphin in conferring blue flower colors to this species. The formation of 7-polyacylated cyanidins (this pathway) has its beginning with cyanidin 3,7-di-O-β-D-glucoside which has been formed as a crucial compound before [PMID 20971893, 22673029] (see cyanidin diglucoside biosynthesis (acyl-glucose dependent)). The progression of the cyanidin 3,7-diglucoside polyacylation biosynthesis has been elucidated by enzymes isolated from sepals of Delphinium grandiflorum assayed with cyanidin 3,7-diglucoside derivative intermediates deduced from the delphinidin 3-rutinoside 7-diglucosides of the violdelphin biosynthesis. The noteworthiness of this pathway is the utilization of one acyl-glucose donor, i.e. 1-O-4-hydroxybenzoyl-β-D-glucose by both glucosyltransferases and acetyltransferases which further furnish the cyanidin 7-O-side chain. The donor provides both glucosyl- and p-hydroxybenzoyl groups and in doing so serves as a zwitter donor in the cyanidin 3,7-diglucoside polyacylation biosynthesis [PMID 24179131]. The two acylation steps in the pathway, i.e. the conversion of cyanidin 3,7-di-O-β-D-glucoside to cyanidin 3-O-glucoside-7-O-(6-O-(p-hydroxybenzoyl)-glucoside) and cyanidin 3-O-glucoside-7-O-(6-O-(4-O-(glucosyl)-oxybenzoyl)-glucoside) to cyanidin 3-O-glucoside-7-O-(6-O-(4-O-(6-O-(p-hydroxybenzoyl)-glucosyl)-oxybenzoyl)-glucoside) have been demonstrated in crude extracts from sepals of Delphinium grandiflorum. Although the cDNA (SCPL2) for the acyl-glucose dependent anthocyanin glucoside(s) acyltransferase was obtained the expression in an recombinant organism failed but its molecular function could be confirmed in vivo in white Delphinium varieties where the gene was absent [PMID 24179131]. Two cDNA's encoding for the acyl-glucose dependent anthocyanin 7-O-(6-O-(p-hydroxybenzoyl)-glucoside) glucosyltransferase catalyzing the conversion of cyanidin 3-O-glucoside-7-O-(6-O-(p-hydroxybenzoyl)-glucoside) to cyanidin 3-O-glucoside-7-O-(6-O-(4-O-(glucosyl)-oxybenzoyl)-glucoside) were also isolated, expressed in E. coli and biochemically identified. Both, glucosyltransferase and acyltransferase were localized to the vacuole which coincides with the localization of violdelphin [PMID 24179131] and the occurrence of other enzymes of the pathway [PMID 20971893, 22673029].
